MapMan bin: Polyamine metabolism > spermidine biosynthesis
Species: Glycine max
Database: MapMan bin assignment (PLAZA 5.0)
Identifier: 8.2
Parent bin: Polyamine metabolism
Child terms with annotated genes: Polyamine metabolism > spermidine biosynthesis > S-adenosyl methionine decarboxylase (9); Polyamine metabolism > spermidine biosynthesis > spermidine synthase (4); Polyamine metabolism > spermidine biosynthesis > spermine synthase (2); Polyamine metabolism > spermidine biosynthesis > thermospermine synthase (5)

Polyamine metabolism > spermidine biosynthesis > S-adenosyl methionine decarboxylase (9):
- LOC100776059 (S-adenosylmethionine decarboxylase proenzyme 4)
- LOC100778203 (S-adenosylmethionine decarboxylase proenzyme 4)
- LOC100784853 (S-adenosylmethionine decarboxylase proenzyme 4)
- LOC100790347 (S-adenosylmethionine decarboxylase proenzyme)
- LOC100800410 (S-adenosylmethionine decarboxylase proenzyme)
- LOC100817029 (S-adenosylmethionine decarboxylase proenzyme 4)
- LOC121172615 (S-adenosylmethionine decarboxylase proenzyme)
- LOC121172625 (S-adenosylmethionine decarboxylase proenzyme)
- SAMDC (S-adenosylmethionine decarboxylase)

Polyamine metabolism > spermidine biosynthesis > spermidine synthase (4):
- LOC100776863 (spermidine synthase 2)
- LOC100792107 (spermidine synthase 1-like)
- LOC100812978 (spermidine synthase 1)
- LOC100790506 (spermidine synthase 1-like)

Polyamine metabolism > spermidine biosynthesis > spermine synthase (2):
LOC100815244, LOC100816988

Polyamine metabolism > spermidine biosynthesis > thermospermine synthase (5):
LOC100781850, LOC100784972, LOC100801533, LOC100815510, LOC100819011
